Riboflavin biosynthesis in Neorickettsia findlayensis

Class: Cofactor biosynthesis. Proteins placed by automatic annotation (unreviewed entries).

Sub-pathway: 5-amino-6-(D-ribitylamino)uracil from GTP
Step 1 of 4: GTP cyclohydrolase II (EC 3.5.4.25). Genes: ribA (GP480_03030, A0A6P1GAQ2)
  GTP + 4 H2O = 2,5-diamino-6-hydroxy-4-(5-phosphoribosylamino)-pyrimidine + formate + 2 phosphate + 3 H(+) [RHEA:23704]
Step 2 of 4: diaminohydroxyphosphoribosylaminopyrimidine deaminase (EC 3.5.4.26); 5-amino-6-(5-phosphoribosylamino)uracil reductase (EC 1.1.1.193). Genes: ribD (GP480_02005, A0A6P1GBF8)
  2,5-diamino-6-hydroxy-4-(5-phosphoribosylamino)-pyrimidine + H2O + H(+) = 5-amino-6-(5-phospho-D-ribosylamino)uracil + NH4(+) [RHEA:21868]
  5-amino-6-(5-phospho-D-ribitylamino)uracil + NADP(+) = 5-amino-6-(5-phospho-D-ribosylamino)uracil + NADPH + H(+) [RHEA:17845]

Sub-pathway: riboflavin from 2-hydroxy-3-oxobutyl phosphate and 5-amino-6-(D-ribitylamino)uracil
Step 1 of 2: 6,7-dimethyl-8-ribityllumazine synthase (EC 2.5.1.78). Genes: ribH (GP480_01605, A0A6P1GA22)
  (2S)-2-hydroxy-3-oxobutyl phosphate + 5-amino-6-(D-ribitylamino)uracil = 6,7-dimethyl-8-(1-D-ribityl)lumazine + phosphate + 2 H2O + H(+) [RHEA:26152]

Not placed at a step:
Other members. Genes: GP480_02625 (A0A6P1GAI3)
